DUMP biosynthesis in Anatilimnocola aggregata

Class: Pyrimidine metabolism. Proteins placed by automatic annotation (unreviewed entries).

Sub-pathway: dUMP from dCTP
Step 1 of 1: dCTP deaminase (dUMP-forming) (EC 3.5.4.30). Genes: dcd (ETAA8_15160, A0A517Y871)
  dCTP + 2 H2O = dUMP + NH4(+) + diphosphate [RHEA:19205]
